Organism: Parageobacillus caldoxylosilyticus NBRC 107762. Proteins placed by automatic annotation (unreviewed entries).

Member: phenylacetate--CoA ligase (EC 6.2.1.30). Genes: paaK (GCA01S_034_00410, A0A023DG67)
  2-phenylacetate + ATP + CoA = phenylacetyl-CoA + AMP + diphosphate [RHEA:20956]

Pathway: phenylacetate degradation (aromatic compound metabolism) in Parageobacillus caldoxylosilyticus NBRC 107762.
